Glycerol degradation via glycerol kinase pathway in Schistosoma mansoni

Class: Polyol metabolism. Proteins placed by automatic annotation (unreviewed entries).

Sub-pathway: sn-glycerol 3-phosphate from glycerol
Step 1 of 1: glycerol kinase (EC 2.7.1.30). Genes: A0A3Q0KNN0
  glycerol + ATP = sn-glycerol 3-phosphate + ADP + H(+) [RHEA:21644]
